Cobalamin transport and metabolism - Streptomyces anulatus
KEGG pathway sanl04980
Organism: Streptomyces anulatus (Prokaryotes > Bacteria > Actinomycetota > Streptomyces)
Derived from the reference map by orthology, which does not show that the pathway is active here.
Only part of this genome's gene assignments is listed here.
Class: Organismal Systems > Digestive system

## Interactions and regulation (reference wiring, genes placed by orthology)
KZO11_26245 [MMAB] activates Cob(II)alamin by binding.
Cobamide coenzyme activates scpA/KZO11_00990 [MUT].
Cobamide coenzyme binds meaB.
meaB binds scpA/KZO11_00990 [MUT].

## Genes
metH (KZO11_05700): methionine synthase [K00548; EC 2.1.1.13]
KZO11_26245: cob(I)yrinic acid a,c-diamide adenosyltransferase [K00798; EC 2.5.1.17]
KZO11_00990: methylmalonyl-CoA mutase subunit beta [K01847; EC 5.4.99.2]
scpA (KZO11_00995): methylmalonyl-CoA mutase [K01847; EC 5.4.99.2]
meaB (KZO11_01000): GTPase [K07588; EC 3.6.5.-]
meaB (KZO11_26340): GTPase [K07588; EC 3.6.5.-]
